Starch and sucrose metabolism - Methylophaga nitratireducenticrescens
KEGG pathway mej00500
Organism: Methylophaga nitratireducenticrescens (Prokaryotes > Bacteria > other Gammaproteobacteria > Methylophaga)
Genes are placed on KEGG's reference pathway by orthology. The organism may not use every step.
Class: Metabolism > Carbohydrate metabolism

Glycogen biosynthesis, glucose-1P => glycogen/starch (module M00854, complete in this genome):
Step 1: D-Glucose 1-phosphate => UDP-glucose. UTP + D-Glucose 1-phosphate <=> Diphosphate + UDP-glucose (R00289, EC 2.7.7.9). Catalysed by UTP--glucose-1-phosphate uridylyltransferase: galU (Q7A_1393), galU (Q7A_1396).
Step 2: UDP-glucose => Amylose. Reaction R00292. No gene is listed for this step.
Step 3: From the substrate of step 1: D-Glucose 1-phosphate => ADP-glucose. ATP + D-Glucose 1-phosphate <=> Diphosphate + ADP-glucose (R00948, EC 2.7.7.27). Catalysed by glucose-1-phosphate adenylyltransferase: glgC (Q7A_2554).
Step 4: ADP-glucose => Amylose. ADP-glucose + Amylose <=> ADP + Amylose (R02421, EC 2.4.1.21). Catalysed by starch synthase: Q7A_2930.
Step 5: Amylose <=> Starch (R02110, EC 2.4.1.18). Catalysed by 1,4-alpha-glucan branching enzyme: Q7A_2555.

Glycogen degradation, glycogen => glucose-6P (module M00855, partly present):
Step 1: Starch => D-Glucose 1-phosphate. Starch + Orthophosphate <=> Amylose + D-Glucose 1-phosphate (R02111, EC 2.4.1.1). Catalysed by glycogen phosphorylase: Q7A_741; 4-alpha-glucanotransferase: malQ (Q7A_2552).
Step 2: D-Glucose 1-phosphate <=> D-Glucose 6-phosphate (R08639, EC 5.4.2.2). Catalysed by phosphoglucomutase: Q7A_2032; phosphomannomutase / phosphoglucomutase: Q7A_2418.

Further reactions:
* D-Glucose 1-phosphate => CDP-glucose. CTP + D-Glucose 1-phosphate <=> Diphosphate + CDP-glucose (R00956, EC 2.7.7.33). Catalysed by glucose-1-phosphate cytidylyltransferase: rfbF (Q7A_2394).
* D-Glucose => D-Glucose 6-phosphate. ATP + D-Glucose <=> ADP + D-Glucose 6-phosphate (R00299, EC 2.7.1.2). Catalysed by glucokinase: Q7A_2963.
* D-Glucose 6-phosphate <=> D-Fructose 6-phosphate (R00771, EC 5.3.1.9). Catalysed by glucose-6-phosphate isomerase: Q7A_2556.
* Maltose => D-Glucose + Amylose. Amylose + n D-Glucose <=> n Maltose (R05196, EC 2.4.1.25). Catalysed by 4-alpha-glucanotransferase: malQ.
* UDP-glucose => Sucrose 6'-phosphate. UDP-glucose + D-Fructose 6-phosphate <=> UDP + Sucrose 6'-phosphate (R00766, EC 2.4.1.14). Catalysed by sucrose-phosphate synthase: Q7A_1564.
* D-Fructose => D-Fructose 6-phosphate. ATP + D-Fructose <=> ADP + D-Fructose 6-phosphate (R00760, EC 2.7.1.4). Catalysed by fructokinase: Q7A_1566.
* Sucrose => D-Fructose + Amylose. Sucrose + Amylose <=> D-Fructose + Amylose (R01823, EC 2.4.1.4). Catalysed by amylosucrase: Q7A_1567.

Compounds on the reference map, across all species:
UDP-glucose; D-Glucose; D-Fructose 6-phosphate; Sucrose; D-Glucose 6-phosphate; D-Fructose; D-Glucose 1-phosphate; Cellobiose; Maltose; Isomaltose; Starch; Dextran; GDP-glucose; ADP-glucose; CDP-glucose; beta-D-Glucose 1-phosphate; alpha,alpha'-Trehalose 6-phosphate; Amylose; Dextrin; Cellulose; beta-D-Glucoside; 1,3-beta-D-Glucan; Cyclomaltodextrin; alpha,alpha-Trehalose; alpha-D-Glucose 1,6-bisphosphate; Levanbiose; Cellodextrin; Maltodextrin; Sucrose 6'-phosphate; Maltose 6'-phosphate; (2,1-beta-D-Fructosyl)n; 6-Phospho-beta-D-glucosyl-(1,4)-D-glucose; 3-Ketosucrose; Levan; 1-alpha-D-[(1->4)-alpha-D-Glucosyl](n-1)-alpha-D-glucopyranoside; Sucrose 6-phosphate; alpha-Maltose 1-phosphate

Modules complete in this genome:
* Glycogen biosynthesis, glucose-1P => glycogen/starch (M00854)

Related pathways:
* Glycolysis / Gluconeogenesis; Amino sugar and nucleotide sugar metabolism
